Chorismate biosynthesis in Noviherbaspirillum sedimenti

Class: Metabolic intermediate biosynthesis. Proteins placed by automatic annotation (unreviewed entries).

Sub-pathway: chorismate from D-erythrose 4-phosphate and phosphoenolpyruvate
Step 1 of 7: 3-deoxy-7-phosphoheptulonate synthase (EC 2.5.1.54). Genes: D3878_01370 (A0A3A3FW15), D3878_09355 (A0A3A3G011)
  D-erythrose 4-phosphate + phosphoenolpyruvate + H2O = 7-phospho-2-dehydro-3-deoxy-D-arabino-heptonate + phosphate [RHEA:14717]
Step 3 of 7: 3-dehydroquinate dehydratase (EC 4.2.1.10). Genes: aroQ (D3878_20900, A0A3A3G7Y6)
  3-dehydroquinate = 3-dehydroshikimate + H2O [RHEA:21096]
Step 4 of 7: shikimate dehydrogenase (NADP(+)) (EC 1.1.1.25). Genes: D3878_14230 (A0A3A3G781), D3878_20310 (A0A3A3G7N5), aroE (D3878_20940, A0A3A3GAU2)
  shikimate + NADP(+) = 3-dehydroshikimate + NADPH + H(+) [RHEA:17737]
Step 6 of 7: 3-phosphoshikimate 1-carboxyvinyltransferase (EC 2.5.1.19). Genes: aroA (D3878_22590, A0A3A3GBI9)
  3-phosphoshikimate + phosphoenolpyruvate = 5-O-(1-carboxyvinyl)-3-phosphoshikimate + phosphate [RHEA:21256]
Step 7 of 7: chorismate synthase (EC 4.2.3.5). Genes: aroC (D3878_03400, A0A3A3FX76)
  5-O-(1-carboxyvinyl)-3-phosphoshikimate = chorismate + phosphate [RHEA:21020]
